amino acid metabolism > degradation > serine-glycine-cysteine group > glycine > threonine aldolase;amino acid metabolism
Chlamydomonas reinhardtii, MapMan bin assignment (MapMan 3, JGI v5.5)

Parent bin: amino acid metabolism > degradation > serine-glycine-cysteine group > glycine
Child terms with annotated genes: amino acid metabolism > degradation > serine-glycine-cysteine group > glycine > threonine aldolase;amino acid metabolism > degradation (1)

amino acid metabolism > degradation > serine-glycine-cysteine group > glycine > threonine aldolase;amino acid metabolism > degradation (1):
CHLRE_10g423550v5
